MapMan bin: Lipid metabolism > glycerolipid metabolism > phosphatidylcholine biosynthesis > phospho-base N-methyltransferase
Species: Beta vulgaris subsp. vulgaris
Database: MapMan bin assignment (MapMan store resource 534)
Identifier: 5.2.5.1
Parent bin: Lipid metabolism > glycerolipid metabolism > phosphatidylcholine biosynthesis

Genes assigned to this bin (3):
- bv5_106830_tcqr
- bv5_111890_duxs
- bv8_184180_kkck
